HMGB1: predicted functional interactions
Reactome functional interaction network. Organism: Homo sapiens.

- HMGB1 has a predicted functional interaction (classifier score) with ACTN4 (0.88), APEX1 (0.94), BECN1 (0.93), C1QBP (0.88), CBX3 (0.91), CDC73 (0.89), CDK1 (0.89), CDK2 (0.90), CSNK2A1 (0.89), CSNK2A2 (0.89), CTDP1 (0.89), FOXC1 (0.89), GAPDH (0.90), GATA4 (0.92), GTF2A1 (0.89), H1-5 (0.89), H2AC18 (0.89), H2AC21 (0.89), H2AZ1 (0.92), H2AZ2 (0.89), H3C1 (0.89), H3C15 (0.89), H4C1 (0.89), HDAC1 (0.94), HDAC4 (0.94), HDGF (0.88), HMGB1P1 (0.92), HMGB2 (0.99), HMGB3 (0.96), HNRNPU (0.89), HSP90AA1 (0.91), HSPA5 (0.93), HSPA8 (0.96), HSPA9 (0.89), HTT (0.92), HUWE1 (0.89), KLF8 (0.89), KPNA6 (0.89), LGALS8 (0.88), MACROH2A1 (0.92), MACROH2A2 (0.89), MAP2K1 (0.91), MECP2 (0.91), MLH1 (0.94), MNAT1 (0.90), MSH2 (0.89), NPM1 (0.89), PCNA (0.92), PDIA3 (0.96), POLR2A (0.89), PRKCZ (0.89), PTPRZ1 (0.89), RAC1 (0.93), RAD50 (0.89), RAG1 (0.91), RANBP1 (0.93), RASAL2 (0.89), RB1 (0.92), RPA1 (0.89), RPA2 (0.89), RPL10 (0.89), RPS14 (0.89), RPS3 (0.89), RPS6 (0.89), SIRT1 (0.91), SMARCA1 (0.89), SMARCA2 (0.89), SMARCA4 (0.89), SMARCA5 (0.92), SMARCD1 (0.89), SMARCD3 (0.89), SMC5 (0.89), SNW1 (0.89), SSRP1 (0.96), SUPT16H (0.91), SUPT6H (0.89), TBP (0.89), TERF2IP (0.89), TFAM (0.94), TLE1 (0.91), TNIP2 (0.89), TOP2A (0.91), TOP2B (0.89), TP53 (0.92), TXN (0.89), UBE2I (0.89), UBE2N (0.89), VCP (0.88), WDR5 (0.89), WDR76 (0.91), XPA (0.89), XPC (0.89), XPO1 (0.90).